Organism: Actinomadura chibensis. Proteins placed by automatic annotation (unreviewed entries).

Sub-pathway: 2-amino-4-hydroxy-6-hydroxymethyl-7,8-dihydropteridine diphosphate from 7,8-dihydroneopterin triphosphate
Step 3 of 4: dihydroneopterin aldolase (EC 4.1.2.25). Genes: folB (FXF69_06535, A0A5D0NXC5)
  7,8-dihydroneopterin = 6-hydroxymethyl-7,8-dihydropterin + glycolaldehyde [RHEA:10540]
Step 4 of 4: 2-amino-4-hydroxy-6-hydroxymethyldihydropteridine diphosphokinase (EC 2.7.6.3). Genes: folK (FXF69_06530, A0A5D0NVW5)
  6-hydroxymethyl-7,8-dihydropterin + ATP = (7,8-dihydropterin-6-yl)methyl diphosphate + AMP + H(+) [RHEA:11412]

Not placed at a step:
Other members. Genes: folP (FXF69_32775, A0A5D0NBA1)

Pathway: tetrahydrofolate biosynthesis (cofactor biosynthesis) in Actinomadura chibensis.
